MapMan bin: Secondary metabolism > phenolics > p-coumaroyl-CoA biosynthesis > p-coumarate:CoA ligase (4CL)
Species: Populus trichocarpa
Database: MapMan bin assignment (PLAZA 5.0)
Identifier: 9.2.1.3
Parent bin: Secondary metabolism > phenolics > p-coumaroyl-CoA biosynthesis

Genes assigned to this bin (5):
- LOC7455782 (4-coumarate--CoA ligase 1)
- LOC7488981 (4-coumarate--CoA ligase 2)
- LOC18100511 (4-coumarate--CoA ligase CCL1)
- LOC7462820 (4-coumarate--CoA ligase 1)
- LOC7469843 (4-coumarate--CoA ligase 2)
